Galactose metabolism in Borrelia recurrentis (strain A1)
Subsystem of Path2Models BMID000000140301, a genome-scale metabolic model of Borrelia recurrentis (strain A1). It holds 7 reactions and 5 genes.
The model assigns no subsystems; reactions are grouped by the KEGG pathway of their KEGG reaction, so a group may be only a fragment of its pathway. Arrows are two-way because the pipeline did not curate directions.

- H(+) + D-tagatose 1,6-bisphosphate + ADP ⇌ ATP + D-tagatofuranose 6-phosphate(2-) in the intracellular. ATP:D-tagatose-6-phosphate 1-phosphotransferase (EC 2.7.1.11, 2.7.1.144, 2.7.1.145, 2.7.1.56), encoded by BRE_733. KEGG R03236.
- 2 H(+) + D-tagatose 1,6-bisphosphate + CDP ⇌ CTP(3-) + D-tagatofuranose 6-phosphate(2-) in the intracellular. CTP:D-Tagatose 6-phosphate 1-phosphotransferase (EC 2.7.1.11), encoded by BRE_733. KEGG R03237.
- 2 H(+) + D-tagatose 1,6-bisphosphate + UDP ⇌ UTP (3-) + D-tagatofuranose 6-phosphate(2-) in the intracellular. UTP:D-Tagatose 6-phosphate 1-phosphotransferase (EC 2.7.1.11), encoded by BRE_733. KEGG R03238.
- 2 H(+) + D-tagatose 1,6-bisphosphate + IDP ⇌ ITP(3-) + D-tagatofuranose 6-phosphate(2-) in the intracellular. ITP:D-Tagatose 6-phosphate 1-phosphotransferase (EC 2.7.1.11), encoded by BRE_733. KEGG R03239.
- H(+) + diphosphate(3-) + UDP-D-glucose(2-) ⇌ H(+) + UTP (3-) + alpha-D-glucose 1-phosphate(2-) in the intracellular. UTP:alpha-D-glucose-1-phosphate uridylyltransferase (EC 2.7.7.9), encoded by BRE_206 or MetaCyc_GJIA_206_MONOMER. KEGG R00289.
- alpha-D-glucose 6-phosphate(2-) ⇌ alpha-D-glucose 1-phosphate(2-) in the intracellular. alpha-D-Glucose 1-phosphate 1,6-phosphomutase (EC 5.4.2.10, 5.4.2.2, 5.4.2.5, 5.4.2.6, 5.4.2.8), encoded by MetaCyc_GJIA_9_MONOMER. KEGG R00959.
- H2O + N-acetyl-D-galactosamine 6-phosphate ⇌ acetate + D-galactosamine 6-phosphate in the intracellular. N-acetyl-D-galactosamine 6-phosphate amidohydrolase (EC 3.5.1.25), encoded by MetaCyc_GJIA_151_MONOMER. KEGG R05168.

Genes: BRE_733, BRE_206, MetaCyc_GJIA_206_MONOMER, MetaCyc_GJIA_151_MONOMER, MetaCyc_GJIA_9_MONOMER